SRR22360817_bin.21 (ParkinsonLab/Chicken_microbiome), a genome-scale metabolic model of Candidatus Gallimonas intestinavium: subsystems with one or two reactions (part 2 of 2)

1. UDP-L-arabinose 4-epimerase, EC 5.1.3.5
   UDP-L-arabinose <=> UDP-xylose  (cytosol)
   Genes: k141_196200_8348_9355
Subsystem: UDP-beta-L-arabinose biosynthesis I (from UDP-alpha-D-xylose)

1. D-Ribulose-5-phosphate 3-epimerase, EC 5.1.3.1
   D-Ribulose5-phosphate <=> D-Xylulose5-phosphate  (cytosol)
   Genes: k141_55713_1280_1924
2. Ribulose Phosphate 3 Epimerase, EC 5.1.3.1
   L-ribulose-5-phosphate <=> L-Xylulose 5-phosphate  (cytosol)
   Genes: k141_55713_1280_1924
Subsystem: pentose phosphate pathway (non-oxidative branch)

1. D-Ribulose-5-phosphate 3-epimerase, EC 5.1.3.1
   D-Ribulose5-phosphate <=> D-Xylulose5-phosphate  (cytosol)
   Genes: k141_55713_1280_1924
2. Ribulose Phosphate 3 Epimerase, EC 5.1.3.1
   L-ribulose-5-phosphate <=> L-Xylulose 5-phosphate  (cytosol)
   Genes: k141_55713_1280_1924
Subsystem: pentose phosphate pathway (partial)

1. 2-Dehydro-3-deoxy-D-gluconate:NAD+ 5-oxidoreductase, EC 1.1.1.127
   NAD + 2-keto-3-deoxygluconate <=> H+ + NADH + 2,5-Diketo-3-deoxy-D-gluconate  (cytosol)
   Genes: k141_198363_3701_2910
Subsystem: 3,6-anhydro-alpha-L-galactopyranose degradation

1. 2-Dehydro-3-deoxy-D-gluconate:NAD+ 5-oxidoreductase, EC 1.1.1.127
   NAD + 2-keto-3-deoxygluconate <=> H+ + NADH + 2,5-Diketo-3-deoxy-D-gluconate  (cytosol)
   Genes: k141_198363_3701_2910
2. 2-deoxy-D-gluconate 3-dehydrogenase, EC 1.1.1.125
   NAD + 2-Deoxy-D-gluconate <=> H+ + NADH + 3-Dehydro-2-deoxy-D-gluconate  (cytosol)
   Genes: k141_198363_3701_2910
Subsystem: 2-deoxy-D-glucose 6-phosphate degradation

1. D-glucose 1-epimerase, EC 5.1.3.3
   D-Glucose <=> beta-D-Glucose  (cytosol)
   Genes: k141_94936_11787_12809
2. aldose-1-epimerase, EC 5.1.3.3
   beta D-Galactose <=> Galactose  (cytosol)
   Genes: k141_94936_11787_12809
Subsystem: trehalose degradation VI (periplasmic)

1. ATP:D-xylulose 5-phosphotransferase, EC 2.7.1.17
   ATP + D-Lyxulose => H+ + ADP + D-Xylulose5-phosphate  (cytosol)
   Genes: k141_18492_1339_2586
Subsystem: D-arabitol degradation

1. ATP:D-xylulose 5-phosphotransferase, EC 2.7.1.17
   ATP + D-Lyxulose => H+ + ADP + D-Xylulose5-phosphate  (cytosol)
   Genes: k141_18492_1339_2586
Subsystem: xylitol degradation

1. ATP:D-xylulose 5-phosphotransferase, EC 2.7.1.17
   ATP + D-Lyxulose => H+ + ADP + D-Xylulose5-phosphate  (cytosol)
   Genes: k141_18492_1339_2586
Subsystem: D-xylose degradation I

1. 5,10-Methenyltetrahydrofolate 5-hydrolase(decyclizing), EC 3.5.4.9
   H2O + 5-10-Methenyltetrahydrofolate <=> H+ + 10-Formyltetrahydrofolate  (cytosol)
   Genes: k141_194974_16583_15741
Subsystem: tetrahydrofolate salvage from 5,10-methenyltetrahydrofolate

1. dCMP aminohydrolase, EC 3.5.4.12
   H2O + H+ + dCMP => NH3 + dUMP  (cytosol)
   Genes: k141_113348_5104_4673
2. dCMP deaminase (CMP), EC 3.5.4.12
   H2O + H+ + CMP => UMP + NH3  (cytosol)
   Genes: k141_113348_5104_4673
Subsystem: pyrimidine deoxyribonucleotides biosynthesis from CTP

1. Phosphoenolpyruvate:3-phosphoshikimate 5-O-(1-carboxyvinyl)-transferase, EC 2.5.1.19
   Phosphoenolpyruvate + 3-phosphoshikimate <=> Phosphate + 5-O--1-Carboxyvinyl-3-phosphoshikimate  (cytosol)
   Genes: k141_122184_9752_8544
2. 5-O-(1-Carboxyvinyl)-3-phosphoshikimate phosphate-lyase (chorismate-forming), EC 4.2.3.5, 4.6.1.4
   5-O--1-Carboxyvinyl-3-phosphoshikimate => Phosphate + Chorismate  (cytosol)
   Genes: k141_199081_12271_13395
Subsystem: chorismate biosynthesis from 3-dehydroquinate

1. L-arogenate:2-oxoglutarate aminotransferase, EC 2.6.1.78
   Oxaloacetate + Pretyrosine <=> L-Aspartate + Prephenate  (cytosol)
   Genes: k141_176277_2592_1453 or k141_214616_350_1525
2. L-arogenate:2-oxoglutarate aminotransferase, EC 2.6.1.79
   2-Oxoglutarate + Pretyrosine <=> L-Glutamate + Prephenate  (cytosol)
   Genes: k141_176277_2601_1444 or k141_214616_350_1525
Subsystem: L-tyrosine biosynthesis II

1. L-arogenate:2-oxoglutarate aminotransferase, EC 2.6.1.78
   Oxaloacetate + Pretyrosine <=> L-Aspartate + Prephenate  (cytosol)
   Genes: k141_176277_2592_1453 or k141_214616_350_1525
2. L-arogenate:2-oxoglutarate aminotransferase, EC 2.6.1.79
   2-Oxoglutarate + Pretyrosine <=> L-Glutamate + Prephenate  (cytosol)
   Genes: k141_176277_2601_1444 or k141_214616_350_1525
Subsystem: L-phenylalanine biosynthesis II

1. L-arogenate:2-oxoglutarate aminotransferase, EC 2.6.1.78
   Oxaloacetate + Pretyrosine <=> L-Aspartate + Prephenate  (cytosol)
   Genes: k141_176277_2592_1453 or k141_214616_350_1525
2. L-arogenate:2-oxoglutarate aminotransferase, EC 2.6.1.79
   2-Oxoglutarate + Pretyrosine <=> L-Glutamate + Prephenate  (cytosol)
   Genes: k141_176277_2601_1444 or k141_214616_350_1525
Subsystem: L-tyrosine biosynthesis III

1. D-Gluconate:NAD+ 5-oxidoreductase, EC 1.1.1.69
   NAD + GLCN <=> H+ + NADH + 5-Dehydrogluconate  (cytosol)
   Genes: k141_198363_3701_2910
2. D-Gluconate:NADP+ 5-oxidoreductase, EC 1.1.1.69
   NADP + GLCN <=> H+ + NADPH + 5-Dehydrogluconate  (cytosol)
   Genes: k141_198363_3701_2910
Subsystem: L-idonate degradation

1. Phosphoenolpyruvate:D-erythrose-4-phosphate C-(1-carboxyvinyl)transferase (phosphate hydrolysing, 2-carboxy-2-oxoethyl-forming), EC 2.5.1.54, 4.1.2.15
   H2O + Phosphoenolpyruvate + D-Erythrose4-phosphate => Phosphate + DAHP  (cytosol)
   Genes: k141_199081_27236_28162
Subsystem: 3-dehydroquinate biosynthesis I

1. L-2-Aminoadipate:2-oxoglutarate aminotransferase, EC 2.6.1.39
   2-Oxoglutarate + L-2-Aminoadipate <=> L-Glutamate + 2-Oxoadipate  (cytosol)
   Genes: k141_176277_2592_1453 or k141_214616_350_1525
Subsystem: L-lysine biosynthesis V

1. L-2-Aminoadipate:2-oxoglutarate aminotransferase, EC 2.6.1.39
   2-Oxoglutarate + L-2-Aminoadipate <=> L-Glutamate + 2-Oxoadipate  (cytosol)
   Genes: k141_176277_2592_1453 or k141_214616_350_1525
Subsystem: L-lysine degradation V

1. dTTP:alpha-D-glucose-1-phosphate thymidylyltransferase, EC 2.7.7.24
   Glucose-1-phosphate + TTP <=> PPi + dTDPglucose  (cytosol)
   Genes: k141_190671_4435_3575
2. dTDPglucose 4,6-hydro-lyase, EC 4.2.1.46
   dTDPglucose => H2O + dTDP-4-oxo-6-deoxy-D-glucose  (cytosol)
   Genes: k141_190671_3519_2539
Subsystem: dTDP-D-forosamine biosynthesis

1. dTTP:alpha-D-glucose-1-phosphate thymidylyltransferase, EC 2.7.7.24
   Glucose-1-phosphate + TTP <=> PPi + dTDPglucose  (cytosol)
   Genes: k141_190671_4435_3575
2. dTDPglucose 4,6-hydro-lyase, EC 4.2.1.46
   dTDPglucose => H2O + dTDP-4-oxo-6-deoxy-D-glucose  (cytosol)
   Genes: k141_190671_3519_2539
Subsystem: dTDP-D-desosamine biosynthesis

1. dTTP:alpha-D-glucose-1-phosphate thymidylyltransferase, EC 2.7.7.24
   Glucose-1-phosphate + TTP <=> PPi + dTDPglucose  (cytosol)
   Genes: k141_190671_4435_3575
2. dTDPglucose 4,6-hydro-lyase, EC 4.2.1.46
   dTDPglucose => H2O + dTDP-4-oxo-6-deoxy-D-glucose  (cytosol)
   Genes: k141_190671_3519_2539
Subsystem: dTDP-3-acetamido-alpha-D-fucose biosynthesis

1. dTTP:alpha-D-glucose-1-phosphate thymidylyltransferase, EC 2.7.7.24
   Glucose-1-phosphate + TTP <=> PPi + dTDPglucose  (cytosol)
   Genes: k141_190671_4435_3575
2. dTDPglucose 4,6-hydro-lyase, EC 4.2.1.46
   dTDPglucose => H2O + dTDP-4-oxo-6-deoxy-D-glucose  (cytosol)
   Genes: k141_190671_3519_2539
Subsystem: dTDP-D-olivose, dTDP-D-oliose and dTDP-D-mycarose biosynthesis

1. dTTP:alpha-D-glucose-1-phosphate thymidylyltransferase, EC 2.7.7.24
   Glucose-1-phosphate + TTP <=> PPi + dTDPglucose  (cytosol)
   Genes: k141_190671_4435_3575
2. dTDPglucose 4,6-hydro-lyase, EC 4.2.1.46
   dTDPglucose => H2O + dTDP-4-oxo-6-deoxy-D-glucose  (cytosol)
   Genes: k141_190671_3519_2539
Subsystem: dTDP-L-olivose biosynthesis

1. dTTP:alpha-D-glucose-1-phosphate thymidylyltransferase, EC 2.7.7.24
   Glucose-1-phosphate + TTP <=> PPi + dTDPglucose  (cytosol)
   Genes: k141_190671_4435_3575
2. dTDPglucose 4,6-hydro-lyase, EC 4.2.1.46
   dTDPglucose => H2O + dTDP-4-oxo-6-deoxy-D-glucose  (cytosol)
   Genes: k141_190671_3519_2539
Subsystem: dTDP-L-mycarose biosynthesis

1. dTTP:alpha-D-glucose-1-phosphate thymidylyltransferase, EC 2.7.7.24
   Glucose-1-phosphate + TTP <=> PPi + dTDPglucose  (cytosol)
   Genes: k141_190671_4435_3575
2. dTDPglucose 4,6-hydro-lyase, EC 4.2.1.46
   dTDPglucose => H2O + dTDP-4-oxo-6-deoxy-D-glucose  (cytosol)
   Genes: k141_190671_3519_2539
Subsystem: dTDP-L-megosamine biosynthesis

1. dTTP:alpha-D-glucose-1-phosphate thymidylyltransferase, EC 2.7.7.24
   Glucose-1-phosphate + TTP <=> PPi + dTDPglucose  (cytosol)
   Genes: k141_190671_4435_3575
2. dTDPglucose 4,6-hydro-lyase, EC 4.2.1.46
   dTDPglucose => H2O + dTDP-4-oxo-6-deoxy-D-glucose  (cytosol)
   Genes: k141_190671_3519_2539
Subsystem: dTDP-4-O-demethyl-beta-L-noviose biosynthesis

1. dTTP:alpha-D-glucose-1-phosphate thymidylyltransferase, EC 2.7.7.24
   Glucose-1-phosphate + TTP <=> PPi + dTDPglucose  (cytosol)
   Genes: k141_190671_4435_3575
2. dTDPglucose 4,6-hydro-lyase, EC 4.2.1.46
   dTDPglucose => H2O + dTDP-4-oxo-6-deoxy-D-glucose  (cytosol)
   Genes: k141_190671_3519_2539
Subsystem: dTDP-D-beta-fucofuranose biosynthesis

1. dTTP:alpha-D-glucose-1-phosphate thymidylyltransferase, EC 2.7.7.24
   Glucose-1-phosphate + TTP <=> PPi + dTDPglucose  (cytosol)
   Genes: k141_190671_4435_3575
2. dTDPglucose 4,6-hydro-lyase, EC 4.2.1.46
   dTDPglucose => H2O + dTDP-4-oxo-6-deoxy-D-glucose  (cytosol)
   Genes: k141_190671_3519_2539
Subsystem: dTDP-N-acetylthomosamine biosynthesis

1. dTTP:alpha-D-glucose-1-phosphate thymidylyltransferase, EC 2.7.7.24
   Glucose-1-phosphate + TTP <=> PPi + dTDPglucose  (cytosol)
   Genes: k141_190671_4435_3575
2. dTDPglucose 4,6-hydro-lyase, EC 4.2.1.46
   dTDPglucose => H2O + dTDP-4-oxo-6-deoxy-D-glucose  (cytosol)
   Genes: k141_190671_3519_2539
Subsystem: dTDP-N-acetylviosamine biosynthesis

1. dTTP:alpha-D-glucose-1-phosphate thymidylyltransferase, EC 2.7.7.24
   Glucose-1-phosphate + TTP <=> PPi + dTDPglucose  (cytosol)
   Genes: k141_190671_4435_3575
2. dTDPglucose 4,6-hydro-lyase, EC 4.2.1.46
   dTDPglucose => H2O + dTDP-4-oxo-6-deoxy-D-glucose  (cytosol)
   Genes: k141_190671_3519_2539
Subsystem: dTDP-3-acetamido-3,6-dideoxy-alpha-D-glucose biosynthesis

1. dTTP:alpha-D-glucose-1-phosphate thymidylyltransferase, EC 2.7.7.24
   Glucose-1-phosphate + TTP <=> PPi + dTDPglucose  (cytosol)
   Genes: k141_190671_4435_3575
2. dTDPglucose 4,6-hydro-lyase, EC 4.2.1.46
   dTDPglucose => H2O + dTDP-4-oxo-6-deoxy-D-glucose  (cytosol)
   Genes: k141_190671_3519_2539
Subsystem: dTDP-6-deoxy-alpha-D-allose biosynthesis

1. dTTP:alpha-D-glucose-1-phosphate thymidylyltransferase, EC 2.7.7.24
   Glucose-1-phosphate + TTP <=> PPi + dTDPglucose  (cytosol)
   Genes: k141_190671_4435_3575
2. dTDPglucose 4,6-hydro-lyase, EC 4.2.1.46
   dTDPglucose => H2O + dTDP-4-oxo-6-deoxy-D-glucose  (cytosol)
   Genes: k141_190671_3519_2539
Subsystem: dTDP-alpha-D-mycaminose biosynthesis

1. dTTP:alpha-D-glucose-1-phosphate thymidylyltransferase, EC 2.7.7.24
   Glucose-1-phosphate + TTP <=> PPi + dTDPglucose  (cytosol)
   Genes: k141_190671_4435_3575
2. dTDPglucose 4,6-hydro-lyase, EC 4.2.1.46
   dTDPglucose => H2O + dTDP-4-oxo-6-deoxy-D-glucose  (cytosol)
   Genes: k141_190671_3519_2539
Subsystem: dTDP-beta-L-4-epi-vancosamine biosynthesis

1. dTTP:alpha-D-glucose-1-phosphate thymidylyltransferase, EC 2.7.7.24
   Glucose-1-phosphate + TTP <=> PPi + dTDPglucose  (cytosol)
   Genes: k141_190671_4435_3575
2. dTDPglucose 4,6-hydro-lyase, EC 4.2.1.46
   dTDPglucose => H2O + dTDP-4-oxo-6-deoxy-D-glucose  (cytosol)
   Genes: k141_190671_3519_2539
Subsystem: dTDP-beta-L-digitoxose biosynthesis

1. dTTP:alpha-D-glucose-1-phosphate thymidylyltransferase, EC 2.7.7.24
   Glucose-1-phosphate + TTP <=> PPi + dTDPglucose  (cytosol)
   Genes: k141_190671_4435_3575
2. dTDPglucose 4,6-hydro-lyase, EC 4.2.1.46
   dTDPglucose => H2O + dTDP-4-oxo-6-deoxy-D-glucose  (cytosol)
   Genes: k141_190671_3519_2539
Subsystem: dTDP-D-ravidosamine and dTDP-4-acetyl-D-ravidosamine biosynthesis

1. dTTP:alpha-D-glucose-1-phosphate thymidylyltransferase, EC 2.7.7.24
   Glucose-1-phosphate + TTP <=> PPi + dTDPglucose  (cytosol)
   Genes: k141_190671_4435_3575
2. dTDPglucose 4,6-hydro-lyase, EC 4.2.1.46
   dTDPglucose => H2O + dTDP-4-oxo-6-deoxy-D-glucose  (cytosol)
   Genes: k141_190671_3519_2539
Subsystem: dTDP-L-daunosamine biosynthesis

1. dTTP:alpha-D-glucose-1-phosphate thymidylyltransferase, EC 2.7.7.24
   Glucose-1-phosphate + TTP <=> PPi + dTDPglucose  (cytosol)
   Genes: k141_190671_4435_3575
2. dTDPglucose 4,6-hydro-lyase, EC 4.2.1.46
   dTDPglucose => H2O + dTDP-4-oxo-6-deoxy-D-glucose  (cytosol)
   Genes: k141_190671_3519_2539
Subsystem: dTDP-sibirosamine biosynthesis

1. Propane-1,3-diol:NAD+ 1-oxidoreductase, EC 1.1.1.202
   H+ + NADH + Propanal <=> NAD + Optal  (cytosol)
   Genes: k141_117387_245_1408 or k141_140262_228_1295
2. propane-1,3-diol:NAD+ 1-oxidoreductase, EC 1.1.1.202
   NAD + 1,3-Propanediol <=> H+ + NADH + 3-Hydroxypropanal  (cytosol)
   Genes: k141_140262_228_1295
Subsystem: glycerol degradation III

1. Phenylacetate:CoA ligase, EC 6.2.1.30, 6.2.1.21
   ATP + CoA + PACT => 2 H+ + AMP + PPi + Phenylacetyl-CoA  (cytosol)
   Genes: k141_139672_23928_25187
Subsystem: phenylacetate degradation I (aerobic)

1. Phenylacetate:CoA ligase, EC 6.2.1.30, 6.2.1.21
   ATP + CoA + PACT => 2 H+ + AMP + PPi + Phenylacetyl-CoA  (cytosol)
   Genes: k141_139672_23928_25187
Subsystem: phenylacetate degradation II (anaerobic)

1. Propane-1,2-diol:NAD+ 1-oxidoreductase, EC 1.1.1.21, 1.1.1.139
   NADP + 1,2-Propanediol <=> H+ + NADPH + Lactaldehyde  (cytosol)
   Genes: k141_111721_4586_5674 or k141_21170_1177_215 or k141_21388_7466_8356 or k141_24651_2257_1502
2. Propane-1,2-diol:NAD+ 1-oxidoreductase, EC 1.1.1.21, 1.1.1.139
   NADP + (2S)-propane-1,2-diol <=> H+ + NADPH + L-Lactaldehyde  (cytosol)
   Genes: k141_111721_4586_5674 or k141_21170_1177_215 or k141_21388_7466_8356 or k141_24651_2257_1502
Subsystem: 1,2-propanediol biosynthesis from lactate (engineered)

1. Phenylethylalcohol:NAD+ oxidoreductase, EC 1.1.1.1
   NAD + 2-phenylethanol <=> H+ + NADH + alpha-Tolualdehyde  (cytosol)
   Genes: k141_117387_245_1408 or k141_140262_225_1304
2. 4-Hydroxyphenylethanol:NAD+ oxidoreductase, EC 1.1.1.1
   NAD + Tyrosol <=> H+ + NADH + 4-Hydroxyphenylacetaldehyde  (cytosol)
   Genes: k141_117387_245_1408 or k141_140262_225_1304
Subsystem: m-cresol degradation

1. Phenylethylalcohol:NAD+ oxidoreductase, EC 1.1.1.1
   NAD + 2-phenylethanol <=> H+ + NADH + alpha-Tolualdehyde  (cytosol)
   Genes: k141_117387_245_1408 or k141_140262_225_1304
2. 4-Hydroxyphenylethanol:NAD+ oxidoreductase, EC 1.1.1.1
   NAD + Tyrosol <=> H+ + NADH + 4-Hydroxyphenylacetaldehyde  (cytosol)
   Genes: k141_117387_245_1408 or k141_140262_225_1304
Subsystem: 1,3-dimethylbenzene degradation to 3-methylbenzoate

1. Phenylethylalcohol:NAD+ oxidoreductase, EC 1.1.1.1
   NAD + 2-phenylethanol <=> H+ + NADH + alpha-Tolualdehyde  (cytosol)
   Genes: k141_117387_245_1408 or k141_140262_225_1304
2. 4-Hydroxyphenylethanol:NAD+ oxidoreductase, EC 1.1.1.1
   NAD + Tyrosol <=> H+ + NADH + 4-Hydroxyphenylacetaldehyde  (cytosol)
   Genes: k141_117387_245_1408 or k141_140262_225_1304
Subsystem: 1,4-dimethylbenzene degradation to 4-methylbenzoate

1. Phenylethylalcohol:NAD+ oxidoreductase, EC 1.1.1.1
   NAD + 2-phenylethanol <=> H+ + NADH + alpha-Tolualdehyde  (cytosol)
   Genes: k141_117387_245_1408 or k141_140262_225_1304
2. 4-Hydroxyphenylethanol:NAD+ oxidoreductase, EC 1.1.1.1
   NAD + Tyrosol <=> H+ + NADH + 4-Hydroxyphenylacetaldehyde  (cytosol)
   Genes: k141_117387_245_1408 or k141_140262_225_1304
Subsystem: 3-chlorotoluene degradation II

1. Phenylethylalcohol:NAD+ oxidoreductase, EC 1.1.1.1
   NAD + 2-phenylethanol <=> H+ + NADH + alpha-Tolualdehyde  (cytosol)
   Genes: k141_117387_245_1408 or k141_140262_225_1304
2. 4-Hydroxyphenylethanol:NAD+ oxidoreductase, EC 1.1.1.1
   NAD + Tyrosol <=> H+ + NADH + 4-Hydroxyphenylacetaldehyde  (cytosol)
   Genes: k141_117387_245_1408 or k141_140262_225_1304
Subsystem: 2,5-xylenol and 3,5-xylenol degradation

1. Phenylethylalcohol:NAD+ oxidoreductase, EC 1.1.1.1
   NAD + 2-phenylethanol <=> H+ + NADH + alpha-Tolualdehyde  (cytosol)
   Genes: k141_117387_245_1408 or k141_140262_225_1304
2. 4-Hydroxyphenylethanol:NAD+ oxidoreductase, EC 1.1.1.1
   NAD + Tyrosol <=> H+ + NADH + 4-Hydroxyphenylacetaldehyde  (cytosol)
   Genes: k141_117387_245_1408 or k141_140262_225_1304
Subsystem: toluene degradation to benzoate

1. ATP:D-tagatose-6-phosphate 1-phosphotransferase, EC 2.7.1.11
   ATP + D-Tagatose 6-phosphate => H+ + ADP + D-Tagatose 1,6-biphosphate  (cytosol)
   Genes: k141_189432_300_1256 or k141_71374_14425_13367
Subsystem: galactitol degradation

1. ATP:D-tagatose-6-phosphate 1-phosphotransferase, EC 2.7.1.11
   ATP + D-Tagatose 6-phosphate => H+ + ADP + D-Tagatose 1,6-biphosphate  (cytosol)
   Genes: k141_189432_300_1256 or k141_71374_14425_13367
2. Lactose 6-phosphate 6-phosphogalactohydrolase, EC 3.2.1.85
   H2O + Lactose-6-phosphate => beta-D-Glucose + 6-Phospho-D-galactose  (cytosol)
   Genes: k141_183415_13423_14724 or k141_206840_1881_550
Subsystem: lactose and galactose degradation I

1. ATP:D-tagatose-6-phosphate 1-phosphotransferase, EC 2.7.1.11
   ATP + D-Tagatose 6-phosphate => H+ + ADP + D-Tagatose 1,6-biphosphate  (cytosol)
   Genes: k141_189432_300_1256 or k141_71374_14425_13367
Subsystem: fructose degradation

1. ATP:D-tagatose-6-phosphate 1-phosphotransferase, EC 2.7.1.11
   ATP + D-Tagatose 6-phosphate => H+ + ADP + D-Tagatose 1,6-biphosphate  (cytosol)
   Genes: k141_189432_300_1256 or k141_71374_14425_13367
Subsystem: N-acetyl-D-galactosamine degradation

1. ATP:D-tagatose-6-phosphate 1-phosphotransferase, EC 2.7.1.11
   ATP + D-Tagatose 6-phosphate => H+ + ADP + D-Tagatose 1,6-biphosphate  (cytosol)
   Genes: k141_189432_300_1256 or k141_71374_14425_13367
Subsystem: D-galactosamine and N-acetyl-D-galactosamine degradation

1. ATP:L-fuculose 1-phosphotransferase, EC 2.7.1.51
   ATP + L-Fuculose => H+ + ADP + L-Fuculose1-phosphate  (cytosol)
   Genes: k141_182524_2148_3710 or k141_50464_3372_2026
Subsystem: D-arabinose degradation I

1. ATP:L-fuculose 1-phosphotransferase, EC 2.7.1.51
   ATP + L-Fuculose => H+ + ADP + L-Fuculose1-phosphate  (cytosol)
   Genes: k141_182524_2148_3710 or k141_50464_3372_2026
Subsystem: fucose degradation

1. L-glutamate-5-semialdehyde:NADP+ 5-oxidoreductase (phosphorylating), EC 1.2.1.41
   H+ + NADPH + L-Glutamyl 5-phosphate => Phosphate + NADP + L-Glutamate5-semialdehyde  (cytosol)
   Genes: k141_35438_6126_7310
2. (S)-4-Amino-5-oxopentanoate:NADP+ 5-oxidoreductase, EC 1.2.1.41
   NADPH + L-Glutamyl 1-phosphate => Phosphate + NADP + L-Glutamate1-semialdehyde  (cytosol)
   Genes: k141_35438_6126_7310
Subsystem: L-proline biosynthesis I

1. 3alpha-Hydroxy-5beta-cholanate:NAD+ oxidoreductase, EC 1.1.1.52
   NAD + Lithocholate <=> H+ + NADH + 3-Oxo-5beta-cholanate  (cytosol)
   Genes: k141_145609_2480_3892
2. 3alpha-hydroxycholanate dehydrogenase (NAD+) utilizing DCA, EC 1.1.1.52
   NAD + Deoxycholate <=> H+ + NADH + (5beta,12alpha)-12-hydroxy-3-oxocholan-24-oate  (cytosol)
   Genes: k141_145609_2480_3892
Subsystem: ISOBILE-BIOSYN

1. 5-Phospho-D-ribosylamine:glycine ligase (ADP-forming), EC 6.3.4.13, 6.3.1.3
   ATP + Glycine + 5-Phosphoribosylamine => H+ + ADP + Phosphate + GAR  (cytosol)
   Genes: k141_14849_2977_1724
2. 2-(Formamido)-N1-(5-phosphoribosyl)acetamidine cyclo-ligase (ADP-forming), EC 6.3.3.1
   ATP + 5'-Phosphoribosylformylglycinamidine => H+ + ADP + Phosphate + AIR  (cytosol)
   Genes: k141_14849_6524_5694
Subsystem: 5-aminoimidazole ribonucleotide biosynthesis I

1. 5-Phospho-D-ribosylamine:glycine ligase (ADP-forming), EC 6.3.4.13, 6.3.1.3
   ATP + Glycine + 5-Phosphoribosylamine => H+ + ADP + Phosphate + GAR  (cytosol)
   Genes: k141_14849_2977_1724
2. 2-(Formamido)-N1-(5-phosphoribosyl)acetamidine cyclo-ligase (ADP-forming), EC 6.3.3.1
   ATP + 5'-Phosphoribosylformylglycinamidine => H+ + ADP + Phosphate + AIR  (cytosol)
   Genes: k141_14849_6524_5694
Subsystem: 5-aminoimidazole ribonucleotide biosynthesis II

1. N2-succinyl-L-ornithine:2-oxoglutarate 5-aminotransferase, EC 2.6.1.81
   2-Oxoglutarate + N2-Succinyl-L-ornithine <=> L-Glutamate + N-Succinyl-L-glutamate 5-semialdehyde  (cytosol)
   Genes: k141_10380_3331_2171
Subsystem: L-arginine degradation II (AST pathway)

1. D-mannonate hydro-lyase, EC 4.2.1.8
   D-Mannonate => H2O + 2-keto-3-deoxygluconate  (cytosol)
   Genes: k141_166404_12791_11778
Subsystem: D-fructuronate degradation

1. 1-Deoxy-D-xylulose-5-phosphate pyruvate-lyase (carboxylating), EC 2.2.1.7, 4.1.3.37
   H+ + Pyruvate + Glyceraldehyde3-phosphate => CO2 + 1-deoxy-D-xylulose5-phosphate  (cytosol)
   Genes: k141_194974_14828_13077
Subsystem: pyridoxal 5'-phosphate biosynthesis I

1. L-ribulose-5-phosphate 4-epimerase, EC 5.1.3.4
   L-ribulose-5-phosphate <=> D-Xylulose5-phosphate  (cytosol)
   Genes: k141_182524_3761_4447
Subsystem: L-arabinose degradation I

1. L-ribulose-5-phosphate 4-epimerase, EC 5.1.3.4
   L-ribulose-5-phosphate <=> D-Xylulose5-phosphate  (cytosol)
   Genes: k141_182524_3761_4447
Subsystem: L-lyxose degradation

1. L-ribulose-5-phosphate 4-epimerase, EC 5.1.3.4
   L-ribulose-5-phosphate <=> D-Xylulose5-phosphate  (cytosol)
   Genes: k141_182524_3761_4447
Subsystem: L-ascorbate degradation I (bacterial, anaerobic)

1. L-ribulose-5-phosphate 4-epimerase, EC 5.1.3.4
   L-ribulose-5-phosphate <=> D-Xylulose5-phosphate  (cytosol)
   Genes: k141_182524_3761_4447
Subsystem: L-ascorbate degradation II (bacterial, aerobic)

1. phosphate-transporting ATPase, EC 3.6.3.27, 3.A.1.7.-, 7.3.2.1
   H2O [cytosol] + ATP [cytosol] + Phosphate [extracellular space] => H+ [cytosol] + ADP [cytosol] + 2 Phosphate [cytosol]
   Genes: k141_118345_7808_6825 or k141_125590_22814_22062 or k141_162602_4832_3717
2. ATP phosphohydrolase (ferric-ion-transporting), EC 3.6.3.30, 7.2.2.e
   H2O [cytosol] + ATP [cytosol] + fe3 [extracellular space] => H+ [cytosol] + ADP [cytosol] + Phosphate [cytosol] + fe3 [cytosol]
   Genes: k141_100173_10526_12682 or k141_138889_1595_3286 or k141_151965_1795_50 or k141_186718_9411_10715 or k141_190671_12095_13282
Subsystem: arsenate detoxification I

1. phosphate-transporting ATPase, EC 3.6.3.27, 3.A.1.7.-, 7.3.2.1
   H2O [cytosol] + ATP [cytosol] + Phosphate [extracellular space] => H+ [cytosol] + ADP [cytosol] + 2 Phosphate [cytosol]
   Genes: k141_118345_7808_6825 or k141_125590_22814_22062 or k141_162602_4832_3717
Subsystem: PI-ABC-TRANS

1. ABC-type manganese permease complex, EC 3.6.3.35, 3.A.1.15.-, 7.2.2.c
   H2O [cytosol] + ATP [cytosol] + Mn2+ [extracellular space] => H+ [cytosol] + ADP [cytosol] + Phosphate [cytosol] + Mn2+ [cytosol]
   Genes: k141_94936_7297_9705
2. ATP phosphohydrolase (molybdate-importing), EC 3.6.3.29, 3.A.1.8.-
   H2O [cytosol] + ATP [cytosol] + Molybdate [extracellular space] => H+ [cytosol] + ADP [cytosol] + Phosphate [cytosol] + Molybdate [cytosol]
   Genes: k141_162602_4832_3717
Subsystem: molybdenum cofactor biosynthesis

1. ATP phosphohydrolase (ferric-ion-transporting), EC 3.6.3.30, 7.2.2.e
   H2O [cytosol] + ATP [cytosol] + fe3 [extracellular space] => H+ [cytosol] + ADP [cytosol] + Phosphate [cytosol] + fe3 [cytosol]
   Genes: k141_100173_10526_12682 or k141_138889_1595_3286 or k141_151965_1795_50 or k141_186718_9411_10715 or k141_190671_12095_13282
Subsystem: arsenate detoxification III (mycothiol)

1. ATP phosphohydrolase (ferric-ion-transporting), EC 3.6.3.30, 7.2.2.e
   H2O [cytosol] + ATP [cytosol] + fe3 [extracellular space] => H+ [cytosol] + ADP [cytosol] + Phosphate [cytosol] + fe3 [cytosol]
   Genes: k141_100173_10526_12682 or k141_138889_1595_3286 or k141_151965_1795_50 or k141_186718_9411_10715 or k141_190671_12095_13282
Subsystem: arsenate detoxification II

1. ATP phosphohydrolase (ferric-ion-transporting), EC 3.6.3.30, 7.2.2.e
   H2O [cytosol] + ATP [cytosol] + fe3 [extracellular space] => H+ [cytosol] + ADP [cytosol] + Phosphate [cytosol] + fe3 [cytosol]
   Genes: k141_100173_10526_12682 or k141_138889_1595_3286 or k141_151965_1795_50 or k141_186718_9411_10715 or k141_190671_12095_13282
Subsystem: roxarsone degradation I

1. tRNA-guanine:queuine tRNA-ribosyltransferase, EC 2.4.2.29
   Base Q + tRNA guanine <=> H+ + Guanine + tRNA queuine  (cytosol)
   Genes: k141_141697_1_924
Subsystem: queuosine biosynthesis

1. tRNA-guanine:queuine tRNA-ribosyltransferase, EC 2.4.2.29
   Base Q + tRNA guanine <=> H+ + Guanine + tRNA queuine  (cytosol)
   Genes: k141_141697_1_924
Subsystem: queuosine biosynthesis III (queuosine salvage)

1. Dodecanoyl-[acyl-carrier-protein] hydrolase, EC 3.1.2.21
   H2O + Dodecanoyl-ACP => H+ + ddca + ACP  (cytosol)
   Genes: k141_100173_10508_12922
Subsystem: acyl-[acyl-carrier protein] thioesterase pathway

1. Dodecanoyl-[acyl-carrier-protein] hydrolase, EC 3.1.2.21
   H2O + Dodecanoyl-ACP => H+ + ddca + ACP  (cytosol)
   Genes: k141_100173_10508_12922
Subsystem: palmitoleate biosynthesis II (plants and bacteria)

1. Dodecanoyl-[acyl-carrier-protein] hydrolase, EC 3.1.2.21
   H2O + Dodecanoyl-ACP => H+ + ddca + ACP  (cytosol)
   Genes: k141_100173_10508_12922
Subsystem: cis-vaccenate biosynthesis

1. Dodecanoyl-[acyl-carrier-protein] hydrolase, EC 3.1.2.21
   H2O + Dodecanoyl-ACP => H+ + ddca + ACP  (cytosol)
   Genes: k141_100173_10508_12922
Subsystem: palmitate biosynthesis I (type I fatty acid synthase)

1. Dodecanoyl-[acyl-carrier-protein] hydrolase, EC 3.1.2.21
   H2O + Dodecanoyl-ACP => H+ + ddca + ACP  (cytosol)
   Genes: k141_100173_10508_12922
Subsystem: palmitoleate biosynthesis I (from (5Z)-dodec-5-enoate)

1. Dodecanoyl-[acyl-carrier-protein] hydrolase, EC 3.1.2.21
   H2O + Dodecanoyl-ACP => H+ + ddca + ACP  (cytosol)
   Genes: k141_100173_10508_12922
Subsystem: bacterial bioluminescence

1. Dodecanoyl-[acyl-carrier-protein] hydrolase, EC 3.1.2.21
   H2O + Dodecanoyl-ACP => H+ + ddca + ACP  (cytosol)
   Genes: k141_100173_10508_12922
Subsystem: mycobacterial sulfolipid biosynthesis

1. Dodecanoyl-[acyl-carrier-protein] hydrolase, EC 3.1.2.21
   H2O + Dodecanoyl-ACP => H+ + ddca + ACP  (cytosol)
   Genes: k141_100173_10508_12922
Subsystem: anteiso-branched-chain fatty acid biosynthesis

1. Dodecanoyl-[acyl-carrier-protein] hydrolase, EC 3.1.2.21
   H2O + Dodecanoyl-ACP => H+ + ddca + ACP  (cytosol)
   Genes: k141_100173_10508_12922
Subsystem: odd iso-branched-chain fatty acid biosynthesis

1. Dodecanoyl-[acyl-carrier-protein] hydrolase, EC 3.1.2.21
   H2O + Dodecanoyl-ACP => H+ + ddca + ACP  (cytosol)
   Genes: k141_100173_10508_12922
Subsystem: even iso-branched-chain fatty acid biosynthesis

1. ATP:deoxynucleoside-phosphate phosphotransferase, EC 2.7.4.25, 2.7.4.14, 2.7.4.13
   ATP + Deoxynucleoside phosphate <=> ADP + Deoxynucleoside diphosphate  (cytosol)
   Genes: k141_183335_10761_11420
Subsystem: pyrimidine deoxyribonucleotide phosphorylation

1. L-Glutamate:tRNA(Glu) ligase (AMP-forming), EC 6.1.1.24
   ATP + L-Glutamate + tRNA-Glu => H+ + AMP + PPi + L-Glutamyl-tRNA-Glu  (cytosol)
   Genes: k141_164754_2289_751
Subsystem: tetrapyrrole biosynthesis I (from glutamate)

1. pyruvic (cytochrome b1) dehydrogenase, EC 1.2.5.1, 1.2.2.2
   H2O + Pyruvate + Ubiquinone-8 => CO2 + Acetate + Ubiquinol-8  (cytosol)
   Genes: k141_30204_3446_1869
Subsystem: pyruvate to cytochrome bo oxidase electron transfer

1. pyruvic (cytochrome b1) dehydrogenase, EC 1.2.5.1, 1.2.2.2
   H2O + Pyruvate + Ubiquinone-8 => CO2 + Acetate + Ubiquinol-8  (cytosol)
   Genes: k141_30204_3446_1869
Subsystem: pyruvate to cytochrome bd oxidase electron transfer

1. malolactic enzyme, EC 4.1.1.101
   H+ + L-Malate => CO2 + L-Lactate  (cytosol)
   Genes: k141_125590_3719_2553
Subsystem: L-malate degradation I

1. L-arginine:pyruvate aminotransferase, EC 2.6.1.84
   Pyruvate + L-Arginine <=> L-Alanine + 2-Oxo-5-guanidinopentanoate  (cytosol)
   Genes: k141_176277_2592_1453
Subsystem: L-arginine degradation IX (arginine:pyruvate transaminase pathway)

1. succinate-semialdehyde:NADP+ oxidoreductase (CoA-acylating), EC 1.2.1.76
   H+ + NADPH + Succinyl-CoA <=> CoA + NADP + 4-Oxobutanoate  (cytosol)
   Genes: k141_43914_1389_70
Subsystem: succinate fermentation to butanoate

1. succinate-semialdehyde:NADP+ oxidoreductase (CoA-acylating), EC 1.2.1.76
   H+ + NADPH + Succinyl-CoA <=> CoA + NADP + 4-Oxobutanoate  (cytosol)
   Genes: k141_43914_1389_70
Subsystem: crotonyl-CoA/ethylmalonyl-CoA/hydroxybutyryl-CoA cycle (engineered)

1. RXN-9787, EC 2.8.1.7
   L-Cysteine + a [ThiI sulfur-carrier protein]-L-cysteine => L-Alanine + a ThiI persulfide  (cytosol)
   Genes: k141_9884_10439_9390
2. RXN-9788, EC 2.8.1.7
   a ThiI persulfide + Adenylated-ThiS-Proteins + 2 Reducedferredoxin => AMP + a [ThiI sulfur-carrier protein]-L-cysteine + C-terminal Gly-NH-CH(2)-C(O)SH residue + 2 Oxidizedferredoxin  (cytosol)
   Genes: k141_9884_10439_9390
Subsystem: L-alanine biosynthesis III

1. RXN-9787, EC 2.8.1.7
   L-Cysteine + a [ThiI sulfur-carrier protein]-L-cysteine => L-Alanine + a ThiI persulfide  (cytosol)
   Genes: k141_9884_10439_9390
2. RXN-9788, EC 2.8.1.7
   a ThiI persulfide + Adenylated-ThiS-Proteins + 2 Reducedferredoxin => AMP + a [ThiI sulfur-carrier protein]-L-cysteine + C-terminal Gly-NH-CH(2)-C(O)SH residue + 2 Oxidizedferredoxin  (cytosol)
   Genes: k141_9884_10439_9390
Subsystem: molybdopterin biosynthesis

1. RXN-9787, EC 2.8.1.7
   L-Cysteine + a [ThiI sulfur-carrier protein]-L-cysteine => L-Alanine + a ThiI persulfide  (cytosol)
   Genes: k141_9884_10439_9390
2. RXN-9788, EC 2.8.1.7
   a ThiI persulfide + Adenylated-ThiS-Proteins + 2 Reducedferredoxin => AMP + a [ThiI sulfur-carrier protein]-L-cysteine + C-terminal Gly-NH-CH(2)-C(O)SH residue + 2 Oxidizedferredoxin  (cytosol)
   Genes: k141_9884_10439_9390
Subsystem: [2Fe-2S] iron-sulfur cluster biosynthesis

1. RXN-9787, EC 2.8.1.7
   L-Cysteine + a [ThiI sulfur-carrier protein]-L-cysteine => L-Alanine + a ThiI persulfide  (cytosol)
   Genes: k141_9884_10439_9390
2. RXN-9788, EC 2.8.1.7
   a ThiI persulfide + Adenylated-ThiS-Proteins + 2 Reducedferredoxin => AMP + a [ThiI sulfur-carrier protein]-L-cysteine + C-terminal Gly-NH-CH(2)-C(O)SH residue + 2 Oxidizedferredoxin  (cytosol)
   Genes: k141_9884_10439_9390
Subsystem: tRNA-uridine 2-thiolation and selenation (bacteria)

1. RXN-9787, EC 2.8.1.7
   L-Cysteine + a [ThiI sulfur-carrier protein]-L-cysteine => L-Alanine + a ThiI persulfide  (cytosol)
   Genes: k141_9884_10439_9390
2. RXN-9788, EC 2.8.1.7
   a ThiI persulfide + Adenylated-ThiS-Proteins + 2 Reducedferredoxin => AMP + a [ThiI sulfur-carrier protein]-L-cysteine + C-terminal Gly-NH-CH(2)-C(O)SH residue + 2 Oxidizedferredoxin  (cytosol)
   Genes: k141_9884_10439_9390
Subsystem: bis(guanylyl molybdopterin) cofactor sulfurylation

1. RXN-9787, EC 2.8.1.7
   L-Cysteine + a [ThiI sulfur-carrier protein]-L-cysteine => L-Alanine + a ThiI persulfide  (cytosol)
   Genes: k141_9884_10439_9390
2. RXN-9788, EC 2.8.1.7
   a ThiI persulfide + Adenylated-ThiS-Proteins + 2 Reducedferredoxin => AMP + a [ThiI sulfur-carrier protein]-L-cysteine + C-terminal Gly-NH-CH(2)-C(O)SH residue + 2 Oxidizedferredoxin  (cytosol)
   Genes: k141_9884_10439_9390
Subsystem: cytidylyl molybdenum cofactor sulfurylation

1. TRANS-RXNAVI-26732.ce.brachyexp.NYSTOSE NYSTOSE
   H2O [cytosol] + ATP [cytosol] + (2,1-beta-D-fructan) [extracellular space] => H+ [cytosol] + ADP [cytosol] + Phosphate [cytosol] + (2,1-beta-D-fructan) [cytosol]
   Genes: k141_6734_6426_4876
Subsystem: Dummy subsystem

1. Coupled NADP reduction via ferredoxin and NADH (Nfn), EC 1.6.1.4
   H+ + NADH + 2 NADP + 2 Reducedferredoxin => NAD + 2 NADPH + 2 Oxidizedferredoxin  (cytosol)
   Genes: k141_54755_5024_5821
Subsystem: NADP-RED-FD-NADH

1. Extracellular xylan degradation, EC 3.2.1.8
   49 H2O + Xylan-b-1-4-e0 => 50 Xylooligo-b-1-4-e0  (extracellular space)
   Genes: k141_206840_7523_6453
2. Extracellular xylooligosaccharide degradation, EC 3.2.1.37
   9 H2O + Xylooligo-b-1-4-e0 => 10 Xylose  (extracellular space)
   Genes: k141_139672_11393_10098 or k141_158257_10848_12086 or k141_166404_14299_12824 or k141_196200_27084_25669
Subsystem: (1,4)-beta-D-xylan degradation

1. Extracellular xylan degradation, EC 3.2.1.8
   49 H2O + Xylan-b-1-4-e0 => 50 Xylooligo-b-1-4-e0  (extracellular space)
   Genes: k141_206840_7523_6453
Subsystem: cellulose and hemicellulose degradation (cellulolosome)